Organism: Pan troglodytes

Receptors in cell-cell communication lists:
GCGR: listed by ConnectomeDB2025; inferred from the human pair; PMID 23863937, 4305077
GLP1R: listed by ConnectomeDB2025; inferred from the human pair; PMID 11116211, 15528268, 7937318, 8404634
GLP2R: listed by ConnectomeDB2025; inferred from the human pair; PMID 11738243, 9990065

Ligand: GCG